Glutathione metabolism in Streptomyces inhibens

Class: Sulfur metabolism. Proteins placed by automatic annotation (unreviewed entries).

Member: gamma-glutamyltransferase (EC 2.3.2.2); glutathione gamma-glutamate hydrolase (EC 3.4.19.13). Genes: ggt (DY245_00730, A0A371QBM8)
  an N-terminal (5-L-glutamyl)-[peptide] + an alpha-amino acid = 5-L-glutamyl amino acid + an N-terminal L-alpha-aminoacyl-[peptide] [RHEA:23904]
  glutathione + H2O = L-cysteinylglycine + L-glutamate [RHEA:28807]
  an S-substituted glutathione + H2O = an S-substituted L-cysteinylglycine + L-glutamate [RHEA:59468]
